A KEGG organism pathway
Organism: Xiphophorus maculatus (southern platyfish) (Eukaryotes > Animals > Fishes > other Teleostei)
Genes are placed on KEGG's reference pathway by orthology. The organism may not use every step.

## Genes
* get3 (102237672): ATPase ASNA1 [K01551; EC 7.3.2.7, 7.3.-.-]
* srp14 (102225548): signal recognition particle subunit SRP14 [K03104]
* srp19 (102234983): signal recognition particle subunit SRP19 [K03105]
* srp54 (102233937): signal recognition particle 54 kDa protein [K03106; EC 3.6.5.4]
* srp68 (102236479): signal recognition particle subunit SRP68 [K03107]
* srp72 (102220052): signal recognition particle subunit SRP72 [K03108]
* srp9 (102229004): signal recognition particle subunit SRP9 [K03109]
* oxa1l (102236087): YidC/Oxa1 family membrane protein insertase [K03217]
* sec61g (106699749): protein transport protein Sec61 subunit gamma [K07342]
* sec61b (102221758): protein transport protein Sec61 subunit beta [K09481]
* hspa5 (102235487): 78 kDa glucose-regulated protein [K09490; EC 5.6.1.10]
* sec63 (102231765): translocation protein SEC63 [K09540]
* immp1l (102227694): mitochondrial inner membrane protease subunit 1 [K09647; EC 3.4.21.-]
* immp2l (111611639): mitochondrial inner membrane protease subunit 2 [K09648; EC 3.4.21.-]
* 102227074: protein transport protein Sec61 subunit alpha-like [K10956]
* 102227331: protein transport protein Sec61 subunit alpha-like 1 [K10956]
* 102228108: protein transport protein Sec61 subunit alpha-like 1 [K10956]
* srprb (102219686): signal recognition particle receptor subunit beta [K12272]
* sec62 (102221325): translocation protein SEC62 [K12275]
* spcs1 (102221743): signal peptidase complex subunit 1 [K12946; EC 3.4.-.-]
* spcs2 (102234036): signal peptidase complex subunit 2 [K12947; EC 3.4.-.-]
* spcs3 (102234814): signal peptidase complex subunit 3 [K12948; EC 3.4.-.-]
* sec11a (102237244): signal peptidase complex catalytic subunit SEC11A [K13280; EC 3.4.21.89]
* srpra (102237969): signal recognition particle receptor subunit alpha [K13431]
* 102219614: LOW QUALITY PROTEIN: small glutamine-rich tetratricopeptide repeat-containing protein alpha [K16365]
* 111609639: small glutamine-rich tetratricopeptide repeat-containing protein alpha-like [K16365]
* get1 (102229100): tail-anchored protein insertion receptor WRB [K22384]
* get4 (102222204): Golgi to ER traffic protein 4 homolog [K23387]
* ubl4a (102235073): ubiquitin-like protein 4A [K23388]
* bag6 (102220575): large proline-rich protein BAG6 isoform X1 [K23390]
* tmem208 (102235132): transmembrane protein 208 [K27164]

Name of this pathway: Protein export - Xiphophorus maculatus (southern platyfish)
KEGG pathway xma03060
Class: Genetic Information Processing > Folding, sorting and degradation

The protein export is the active transport of proteins from the cytoplasm to the exterior of the cell, or to the periplasmic compartment in Gram-negative bacteria. The sec dependent pathway is the general protein export system that transports newly synthesized proteins into or across the cell membrane. The translocation channel is formed from a conserved trimeric membrane protein complex, called the Sec61/SecY complex. The twin-arginine translocation (Tat) pathway is another protein transport system that transports folded proteins in bacteria, archaea, and chloroplasts. Many Tat systems comprise three functionally different membrane proteins, TatA, TatB, and TatC, but TatA and TatE seem to have overlapping functions, with TatA having by far the more important role.
